Organism: Dokdonia pacifica. Proteins placed by automatic annotation (unreviewed entries).

Sub-pathway: L-homocysteine from O-succinyl-L-homoserine
Step 1 of 1. Genes: metZ (SAMN06265376_104119, A0A239A378)
  O-succinyl-L-homoserine + hydrogen sulfide = L-homocysteine + succinate [RHEA:27826]

Sub-pathway: L-homoserine from L-aspartate
Step 1 of 3: aspartate kinase (EC 2.7.2.4). Genes: SAMN06265376_101554 (A0A238W014), SAMN06265376_1011230 (A0A238WMA3)
  L-aspartate + ATP = 4-phospho-L-aspartate + ADP [RHEA:23776]
Step 1 of 3: aspartate kinase (EC 2.7.2.4); homoserine dehydrogenase (EC 1.1.1.3). Genes: SAMN06265376_104118 (A0A239A3I1), SAMN06265376_105219 (A0A239AYD2)
  L-aspartate + ATP = 4-phospho-L-aspartate + ADP [RHEA:23776]
  L-homoserine + NAD(+) = L-aspartate 4-semialdehyde + NADH + H(+) [RHEA:15757]
  L-homoserine + NADP(+) = L-aspartate 4-semialdehyde + NADPH + H(+) [RHEA:15761]
Step 2 of 3: aspartate-semialdehyde dehydrogenase (EC 1.2.1.11). Genes: asd (SAMN06265376_1011103, A0A238WI57)
  L-aspartate 4-semialdehyde + phosphate + NADP(+) = 4-phospho-L-aspartate + NADPH + H(+) [RHEA:24284]

Sub-pathway: L-methionine from L-homocysteine (MetH route)
Step 1 of 1: methionine synthase (EC 2.1.1.13). Genes: SAMN06265376_104133 (A0A239A597)
  (6S)-5-methyl-5,6,7,8-tetrahydrofolate + L-homocysteine = (6S)-5,6,7,8-tetrahydrofolate + L-methionine [RHEA:11172]

Pathway: L-methionine biosynthesis via de novo pathway (amino-acid biosynthesis) in Dokdonia pacifica.
